Glycerol metabolism in Aspergillus oryzae
Subsystem of panAsp_v1 (panAsp-GEM), a genome-scale metabolic model of Aspergillus oryzae. It holds 12 reactions and 20 genes.

- ATP + glycerone => ADP + glycerone phosphate in the cytoplasm. Dihydroxyacetone kinase (EC 2.7.1.29), encoded by AO090120000396.
- NADH + glycerone phosphate => sn-glycerol 3-phosphate + NAD(+) in the cytoplasm. Glycerol 3-phosphate dehydrogenase (EC 1.1.1.8), encoded by AO090011000880;AO090011000879 or AO090005000884;AO090005000885;AO090005000883.
- glycerol + NAD(+) => glycerone + NADH in the cytoplasm. Glycerol dehydrogenase (EC 1.1.1.6), encoded by AO090005000207 or AO090011000614 or AO090038000442 or AO090010000381.
- glycerone + NADPH => glycerol + NADP(+) in the cytoplasm. Glycerol dehydrogenase (NADP) (EC 1.1.1.72), encoded by AO090003001045;AO090009000563.
- glycerol + NADP(+) <=> D-glyceraldehyde + NADPH in the cytoplasm. NADP-dependent alcohol dehydrogenase (EC 1.1.1.2), encoded by AO090023000460;AO090010000668;AO090005001358 or AO090003000750;AO090003000751;AO090003000749.
- D-glyceraldehyde + NADPH => glycerol + NADP(+) in the cytoplasm. Glycerol dehydrogenase (NADP) (EC 1.1.1.72), encoded by AO090003001045;AO090009000563.
- glycerol + oxygen => D-glyceraldehyde + hydrogen peroxide in the cytoplasm. Alcohol oxidase (EC 1.1.3.13), encoded by AO090001000447 or AO090001000230.
- glycerol + NAD(+) <=> D-glyceraldehyde + NADH in the cytoplasm. NAD-dependent alcohol dehydrogenase (EC 1.1.1.1), encoded by AO090003001407 or AO090009000634 or AO090038000108 or AO090012000375;AO090005000125.
- glycerol + oxygen => glycerone + hydrogen peroxide in the cytoplasm. Alcohol oxidase (EC 1.1.3.13), encoded by AO090001000447 or AO090001000230.
- ATP + glycerol => ADP + sn-glycerol 3-phosphate in the cytoplasm. Glycerol kinase (EC 2.7.1.30), encoded by AO090003001067;AO090001000509.
- sn-glycerol 3-phosphate [cytoplasm] + FAD [mitochondrion] => glycerone phosphate [cytoplasm] + FADH2 [mitochondrion]. Glycerol-3-phosphate dehydrogenase (EC 1.1.99.5), encoded by AO090005001646 or AO090005000038.
- sn-glycerol 3-phosphate + H2O => glycerol + phosphate in the cytoplasm. Glycerol 3-phosphatase (EC 3.1.3.21), encoded by AO090038000367.